L-methionine biosynthesis via salvage pathway in Cylindrospermopsis curvispora GIHE-G1

Class: Amino-acid biosynthesis. Proteins placed by automatic annotation (unreviewed entries).

Sub-pathway: S-methyl-5-thio-alpha-D-ribose 1-phosphate from S-methyl-5'-thioadenosine (phosphorylase route)
Step 1 of 1: S-methyl-5'-thioadenosine phosphorylase (EC 2.4.2.28). Genes: mtnP (IAR63_00405, A0A7H0F0T1)
  S-methyl-5'-thioadenosine + phosphate = 5-(methylsulfanyl)-alpha-D-ribose 1-phosphate + adenine [RHEA:11852]

Sub-pathway: L-methionine from S-methyl-5-thio-alpha-D-ribose 1-phosphate
Step 1 of 6: S-methyl-5-thioribose-1-phosphate isomerase (EC 5.3.1.23). Genes: mtnA (IAR63_13355, A0A7H0EYI6)
  5-(methylsulfanyl)-alpha-D-ribose 1-phosphate = 5-(methylsulfanyl)-D-ribulose 1-phosphate [RHEA:19989]
